Organism: Saccharum spontaneum
Source: MapMan bin assignment (PLAZA 5.0)

Genes assigned to this bin (2):
- Sspon.03G0016850-1A
- Sspon.03G0016850-2B

MapMan bin: Cell cycle organisation > organellar DNA replication > DNA gyrase complex > subunit B
Identifier: 13.5.3.2
Parent bin: Cell cycle organisation > organellar DNA replication > DNA gyrase complex
